One subsystem of EMBL GEMs Desulfonatronospira thiodismutans ASO3 1, a genome-scale metabolic model of Desulfonatronospira thiodismutans ASO3 1: 4 reactions and 4 genes.
The model file names no subsystems; reactions are grouped by the subsystem or pathway that their identifiers have in BiGG, VMH, KEGG or MetaCyc, so a group may be only a fragment of its pathway.

1. Malate synthase, EC 2.3.3.9
   Acetyl-CoA + Glyoxylate + H2O → CoA + H+ + L-Malate  (cytosol)
   Genes: WP_008869754.1

2. Malic enzyme (NAD), EC 1.1.1.39
   L-Malate + NAD+ → CO2 + NADH + Pyruvate  (cytosol)
   Genes: WP_008871106.1

3. Malic enzyme (NADP), EC 1.1.1.40
   L-Malate + NADP+ → CO2 + NADPH + Pyruvate  (cytosol)
   Genes: WP_008871106.1

4. Inorganic diphosphatase, EC 3.6.1.1
   H2O + Diphosphate → H+ + 2 Phosphate  (cytosol)
   Genes: WP_008868988.1 or WP_008870231.1

Genes: WP_008869754.1, WP_008871106.1, WP_008868988.1, WP_008870231.1

Subsystem: Anaplerotic Reactions